# Biosynthesis of unsaturated fatty acids - Brevundimonas vancanneytii
KEGG pathway bvy01040
Organism: Brevundimonas vancanneytii (Prokaryotes > Bacteria > Alphaproteobacteria > Brevundimonas)
Genes are placed on KEGG's reference pathway by orthology. The organism may not use every step.
Class: Metabolism > Lipid metabolism

## Reactions
- Palmitoyl-CoA => Hexadecanoic acid. Palmitoyl-CoA + H2O <=> CoA + Hexadecanoic acid (R01274, EC 3.1.2.20, 3.1.2.-). Catalysed by acyl-CoA thioesterase II: tesB (NCTC9239_02346); acyl-CoA thioesterase: NCTC9239_00296.
